One subsystem of KBase model GCF_000813245.1, a genome-scale metabolic model of Thermofilum adornatum 1505: 17 reactions and 2 genes.
The model file names no subsystems; reactions are grouped by the subsystem or pathway that their identifiers have in BiGG, VMH, KEGG or MetaCyc, so a group may be only a fragment of its pathway.

1. L-Glutamate:tRNA(Glu) ligase (AMP-forming), EC 6.1.1.17, 6.1.1.24
   ATP + L-Glutamate + tRNA-Glu -> PPi + AMP + H+ + L-Glutamyl-tRNA-Glu  (cytosol)
   Genes: TCARB_RS00820

2. Protoporphyrinogen-IX:oxygen oxidoreductase, EC 1.3.3.4
   3 O2 + 2 ProtoporphyrinogenIX -> 6 H2O + 2 Protoporphyrin  (cytosol)

3. protoheme ferro-lyase (protoporphyrin-forming), EC 4.99.1.1
   Protoporphyrin + Fe2+ -> Heme + 2 H+  (cytosol)

4. protoheme IX farnesyltransferase, EC 2.5.1.-
   H2O + Heme + Farnesyldiphosphate <-> PPi + H+ + hemeO  (cytosol)
   Genes: cyoE

5. 5-aminolevulinate hydro-lyase (adding 5-aminolevulinate and cyclizing; porphobilinogen-forming), EC 4.2.1.24
   2 5-Aminolevulinate -> 2 H2O + H+ + Porphobilinogen  (cytosol)

6. porphobilinogen:(4-[2-carboxyethyl]-3-[carboxymethyl]pyrrol-2-yl)methyltransferase (hydrolysing), EC 2.5.1.61, 4.3.1.8
   H2O + 4 Porphobilinogen -> 4 NH3 + Hydroxymethylbilane  (cytosol)

7. Hydroxymethylbilane hydro-lyase(cyclizing), EC 4.2.1.75
   Hydroxymethylbilane -> H2O + UroporphyrinogenIII  (cytosol)

8. S-Adenosyl-L-methionine:uroporphyrin-III C-methyltransferase, EC 2.1.1.107
   2 S-Adenosyl-L-methionine + UroporphyrinogenIII -> 2 S-Adenosyl-homocysteine + H+ + Precorrin 2  (cytosol)

9. S-Adenosyl-L-methionine:uroporphyrin-III C-methyltransferase, EC 1.3.1.76
   NAD + Precorrin 2 -> NADH + 2 H+ + Sirohydrochlorin  (cytosol)

10. S-Adenosyl-L-methionine:uroporphyrin-III C-methyltransferase, EC 4.99.1.4
   Sirohydrochlorin + Fe2+ -> 2 H+ + Siroheme  (cytosol)

11. Uroporphyrinogen-III carboxy-lyase, EC 4.1.1.37
   4 H+ + UroporphyrinogenIII -> 4 CO2 + CoproporphyrinogenIII  (cytosol)

12. ATP:cobinamide Cobeta-adenosyltransferase, EC 2.5.1.17
   ATP + H+ + Cobinamide -> Triphosphate + Adenosyl cobinamide  (cytosol)

13. rxn04413, EC 2.7.1.156
   GTP + Adenosyl cobinamide -> GDP + H+ + Adenosyl cobinamide phosphate  (cytosol)

14. Adenosyl cobinamide phosphate guanyltransferase, EC 2.7.7.62
   GTP + Adenosyl cobinamide phosphate -> PPi + H+ + Adenosylcobinamide-GDP  (cytosol)

15. Adenosylcobalamin 5'-phosphate synthase, EC 2.7.8.26
   alpha-Ribazole + Adenosylcobinamide-GDP -> H+ + GMP + Calomide  (cytosol)

16. Nicotinate-nucleotide:dimethylbenzimidazole phospho-D-ribosyltransferase, EC 2.4.2.21
   Nicotinate ribonucleotide + Dimethylbenzimidazole -> H+ + Niacin + alpha-Ribazole 5'-phosphate  (cytosol)

17. alpha-ribazole 5-phosphate phosphatase, EC 3.1.3.73
   H2O + alpha-Ribazole 5'-phosphate -> Phosphate + alpha-Ribazole  (cytosol)

Genes: TCARB_RS00820, cyoE

Subsystem: Porphyrin and chlorophyll metabolism